# Base excision repair - Capnocytophaga ochracea
KEGG pathway coc03410
Organism: Capnocytophaga ochracea (Prokaryotes > Bacteria > Bacteroidota > Capnocytophaga)
Genes are placed on KEGG's reference pathway by orthology. The organism may not use every step.
Only part of this genome's gene assignments is listed here.
Class: Genetic Information Processing > Replication and repair

[Genes]
  Coch_1451: exodeoxyribonuclease III Xth [K01142; EC 3.1.11.2]
  Coch_1559: DNA ligase, NAD-dependent [K01972; EC 6.5.1.2]
  Coch_1092: DNA polymerase I [K02335; EC 2.7.7.7]
  Coch_0980: A\/G-specific adenine glycosylase [K03575; EC 3.2.2.31]
  Coch_2033: uracil-DNA glycosylase [K03648; EC 3.2.2.27]
  Coch_0347: single-stranded-DNA-specific exonuclease RecJ [K07462; EC 3.1.-.-]
  Coch_2158: DNA-(apurinic or apyrimidinic site) lyase [K10773; EC 3.2.2.-, 4.2.99.18]
